External stimuli response > symbiont
Spirodela polyrhiza, MapMan bin assignment (MapMan store resource 545)

Identifier: 26.10
Parent bin: External stimuli response
Child terms with annotated genes: External stimuli response > symbiont > common symbiotic signalling pathway (CSSP) (9)

External stimuli response > symbiont > common symbiotic signalling pathway (CSSP) (9):
spipo11g0046200 spipo13g0014600 spipo14g0026000 spipo17g0032300 spipo24g0000800 spipo2g0056400 spipo2g0056500 spipo2g0056600 spipo31g0011400
